Organism: Selaginella moellendorffii
Source: MapMan bin assignment (PLAZA 5.0)

Genes assigned to this bin (3):
- SMO141G0086
- SMO358G0401
- SMO367G0623

MapMan bin: Protein homeostasis > proteolysis > metallopeptidase activities > aminopeptidase activities > M18-class aspartyl aminopeptidase (DAP)
Identifier: 19.4.5.6.4
Parent bin: Protein homeostasis > proteolysis > metallopeptidase activities > aminopeptidase activities
